Selenocysteinyl-tRNA(Sec) biosynthesis in Roseovarius litorisediminis

Class: Aminoacyl-tRNA biosynthesis. Proteins placed by automatic annotation (unreviewed entries).

Sub-pathway: L-seryl-tRNA(Sec) from L-serine and tRNA(Sec)
Step 1 of 1: serine--tRNA ligase (EC 6.1.1.11). Genes: serS (PEL8287_01748, A0A1Y5SBB6)
  tRNA(Ser) + L-serine + ATP = L-seryl-tRNA(Ser) + AMP + diphosphate + H(+) [RHEA:12292]
  tRNA(Sec) + L-serine + ATP = L-seryl-tRNA(Sec) + AMP + diphosphate + H(+) [RHEA:42580]
